Organism: Gymnodraco acuticeps. Proteins placed by automatic annotation (unreviewed entries).

Sub-pathway: S-adenosylmethioninamine from S-adenosyl-L-methionine
Step 1 of 1: adenosylmethionine decarboxylase (EC 4.1.1.50). Genes: amd1 (A0A6P8T9E7)
  S-adenosyl-L-methionine + H(+) = S-adenosyl 3-(methylsulfanyl)propylamine + CO2 [RHEA:15981]

Pathway: S-adenosylmethioninamine biosynthesis (amine and polyamine biosynthesis) in Gymnodraco acuticeps.
